L-arginine degradation VI (arginase 2 pathway)

Organism: Sphagnum fallax
Source: SfallaxCyc enzyme list, placed on PMN pathways by enzyme name (computationally predicted pathway/genome database)

Identifier: ARG-PRO-PWY
Pathway class: L-arginine Degradation
Linked pathways: L-proline -> L-proline degradation
Evidence in the reference record: computational

Summary (from the reference record of this pathway):
In AraCyc: The existence of this pathway in Arabidopsis is supported by literature evidence. Arabidopsis enzymes were found for each step of this pathway, suggesting its existence in this organism. However the pathway as it is presented remains to be confirmed. The computational assignment of enzymes and genes to the pathway remains to be validated. In the meantime, more information on curated enzymes from other species can be obtained by clicking on the pathway unification link to MetaCyc (see below).

Reactions in order:
1. H2O + L-arginine => urea + L-ornithine (EC 3.5.3.1; ARGINASE-RXN)
   enzyme: arginase, encoded by Sphfalx15G098200
2. L-ornithine + 2-oxoglutarate => L-glutamate + L-glutamate 5-semialdehyde (EC 2.6.1.13; ORNITHINE-GLU-AMINOTRANSFERASE-RXN)
   enzyme: ornithine aminotransferase, encoded by Sphfalx17G018000
3. L-glutamate 5-semialdehyde <=> H+ + H2O + (S)-1-pyrroline-5-carboxylate (SPONTPRO-RXN; spontaneous)
4. (S)-1-pyrroline-5-carboxylate + NAD(P)H + 2 H+ => L-proline + NAD(P)+ (EC 1.5.1.2; PYRROLINECARBREDUCT-RXN)
   enzyme: pyrroline-5-carboxylate reductase, encoded by Sphfalx15G019400

Genes (3): Sphfalx15G098200, Sphfalx17G018000, Sphfalx15G019400
